Aggf1
Organism: Rattus norvegicus (translated from human by orthology)
Identifier: A0A0G2K295

Regulation collected from pathway and interaction resources:
1. A6J4J4 acts on Aggf1 [SPIKE; PMID 17525332]
2. A6HC66 regulates transcription of Aggf1 [HTRIdb, JASPAR, PAZAR, DoRothEA confidence C; PMID 19828020]
3. Gata1 (Erythroid transcription factor) induces transcription of Aggf1 [DoRothEA-A, ExTRI, GEREDB, HTRI, HTRIdb, NTNU.Curated, SIGNOR, TRRUST, DoRothEA confidence A; PMID 19556247]
4. Binding partners, no direction known: A6K3H9 [HuRI, IntAct; PMID 31515488, 32296183]; Tnfsf12 [HPRD, SPIKE; PMID 14961121, 16189514]